Organism: Priestia aryabhattai. Proteins placed by automatic annotation (unreviewed entries).

Sub-pathway: UDP from UMP (UMPK route)
Step 1 of 1: UMP kinase (EC 2.7.4.22). Genes: pyrH (HNP21_003858, A0A7W3ND35)
  UMP + ATP = UDP + ADP [RHEA:24400]

Sub-pathway: CTP from UDP
Step 2 of 2: CTP synthase (glutamine hydrolyzing) (EC 6.3.4.2). Genes: pyrG (HNP21_004435, A0A7W3RGL9)
  UTP + L-glutamine + ATP + H2O = CTP + L-glutamate + ADP + phosphate + 2 H(+) [RHEA:26426]
  UTP + NH4(+) + ATP = CTP + ADP + phosphate + 2 H(+) [RHEA:16597]
  L-glutamine + H2O = L-glutamate + NH4(+) [RHEA:15889]

Pathway: CTP biosynthesis via de novo pathway (pyrimidine metabolism) in Priestia aryabhattai.
